Nucleotide metabolism > deoxynucleotides
Trochodendron aralioides, MapMan bin assignment (PLAZA 5.0)

Identifier: 6.3
Parent bin: Nucleotide metabolism
Child terms with annotated genes: Nucleotide metabolism > deoxynucleotides > biosynthesis (14); Nucleotide metabolism > deoxynucleotides > salvage pathway (12); Nucleotide metabolism > deoxynucleotides > catabolism (5)

Nucleotide metabolism > deoxynucleotides > biosynthesis (14):
TAR381G1637, TAR625G0478, TAR362G0315, TAR622G1053, TAR628G0211, TAR374G0383, TAR376G0037, TAR381G0398, TAR381G1707, TAR381G0272, TAR371G0618, TAR225G0003, TAR381G1560, TAR633G2138

Nucleotide metabolism > deoxynucleotides > salvage pathway (12):
- TAR622G0600
- TAR624G0155
- TAR374G1609
- TAR629G0537
- TAR626G0475
- TAR624G0610
- TAR446G0001
- TAR629G0702
- TAR371G1233
- TAR374G0652
- TAR629G1692
- TAR628G0517

Nucleotide metabolism > deoxynucleotides > catabolism (5):
TAR365G0431, TAR374G0821, TAR374G1615, TAR381G1372, TAR622G1170
